# External stimuli response > light > red/far red light > substrate adaptor of phytochrome signalling SCF ubiquitin ligase (AFR)

Organism: Miscanthus sinensis
Source: MapMan bin assignment (PLAZA 5.0)

Genes assigned to this bin (4):
Misin19G194600, Misin04G030200, MisinT496700, Misin18G212600

Identifier: 26.1.1.5
Parent bin: External stimuli response > light > red/far red light
